Chorismate biosynthesis in Momordica charantia

Class: Metabolic intermediate biosynthesis. Proteins placed by automatic annotation (unreviewed entries).

Sub-pathway: chorismate from D-erythrose 4-phosphate and phosphoenolpyruvate
Step 1 of 7: 3-deoxy-7-phosphoheptulonate synthase (EC 2.5.1.54). Genes: LOC111004835 (A0A6J1BQC9), LOC111005647 (A0A6J1BXM5), LOC111012226 (A0A6J1CJN0), LOC111022651 (A0A6J1DPK6)
  D-erythrose 4-phosphate + phosphoenolpyruvate + H2O = 7-phospho-2-dehydro-3-deoxy-D-arabino-heptonate + phosphate [RHEA:14717]
Step 5 of 7: shikimate kinase (EC 2.7.1.71). Genes: LOC111005325 (A0A6J1BSK0), LOC111024387 (A0A6J1DVB4)
  shikimate + ATP = 3-phosphoshikimate + ADP + H(+) [RHEA:13121]
Step 6 of 7: 3-phosphoshikimate 1-carboxyvinyltransferase (EC 2.5.1.19). Genes: LOC111016151 (A0A6J1D1H2)
  3-phosphoshikimate + phosphoenolpyruvate = 5-O-(1-carboxyvinyl)-3-phosphoshikimate + phosphate [RHEA:21256]
Step 7 of 7: chorismate synthase (EC 4.2.3.5). Genes: LOC111006398 (A0A6J1BYD9), LOC111010180 (A0A6J1CC05)
  5-O-(1-carboxyvinyl)-3-phosphoshikimate = chorismate + phosphate [RHEA:21020]

Not placed at a step:
Other members. Genes: LOC111005674 (A0A6J1BXP9)
